Adenosylcobalamin biosynthesis in Acaryochloris thomasi RCC1774

Class: Cofactor biosynthesis. Proteins placed by automatic annotation (unreviewed entries).

Sub-pathway: cob(II)yrinate a,c-diamide from sirohydrochlorin (anaerobic route)
Step 6 of 10: cobalt-precorrin-5B (C(1))-methyltransferase (EC 2.1.1.195). Genes: cbiD_1 (C1752_01230, A0A2W1K0S5)
  Co-precorrin-5B + S-adenosyl-L-methionine = Co-precorrin-6A + S-adenosyl-L-homocysteine [RHEA:26285]
Step 10 of 10: cobyrinate a,c-diamide synthase (glutamine-hydrolyzing) (EC 6.3.5.11). Genes: cbiA_2 (C1752_06612, A0A2W1JB71)
  cob(II)yrinate + 2 L-glutamine + 2 ATP + 2 H2O = cob(II)yrinate a,c diamide + 2 L-glutamate + 2 ADP + 2 phosphate + 2 H(+) [RHEA:26289]

Sub-pathway: adenosylcobalamin from cob(II)yrinate a,c-diamide
Step 5 of 7: adenosylcobinamide-phosphate guanylyltransferase (EC 2.7.7.62); adenosylcobinamide kinase (EC 2.7.1.156). Genes: cobP_1 (C1752_06141, A0A2W1JQN5)
  adenosylcob(III)inamide phosphate + GTP + H(+) = adenosylcob(III)inamide-GDP + diphosphate [RHEA:22712]
  adenosylcob(III)inamide + ATP = adenosylcob(III)inamide phosphate + ADP + H(+) [RHEA:15769]
  adenosylcob(III)inamide + GTP = adenosylcob(III)inamide phosphate + GDP + H(+) [RHEA:15765]
Step 7 of 7: adenosylcobinamide-GDP ribazoletransferase (EC 2.7.8.26). Genes: cobS_1 (C1752_05102, A0A2W1JCI2)
  alpha-ribazole + adenosylcob(III)inamide-GDP = adenosylcob(III)alamin + GMP + H(+) [RHEA:16049]
  alpha-ribazole 5'-phosphate + adenosylcob(III)inamide-GDP = adenosylcob(III)alamin 5'-phosphate + GMP + H(+) [RHEA:23560]

Not placed at a step:
Member: tRNA (guanine(46)-N(7))-methyltransferase (EC 2.1.1.33). Genes: cbiT (C1752_01089, A0A2W1JNB3)
  guanosine(46) in tRNA + S-adenosyl-L-methionine = N(7)-methylguanosine(46) in tRNA + S-adenosyl-L-homocysteine [RHEA:42708]
Other members. Genes: cobQ_3 (C1752_04429, A0A2W1JD95), cbiF (C1752_04531, A0A2W1JDF9), cobIJ (C1752_02837, A0A2W1JIA7), cobD_2 (C1752_03839, A0A2W1JMX3), cbiJ (C1752_00677, A0A2W1JNA0), cbiC (C1752_00563, A0A2W1JPX3), cobH_1 (C1752_06323, A0A2W1JRG5), C1752_03793 (A0A2W1JUI0), cbiET (C1752_00562, A0A2W1K0P8)
